A KEGG organism pathway
Organism: Setaria italica (foxtail millet) (Eukaryotes > Plants > Monocots > Grass family)
The steps and any description are KEGG's general ones. This genome's genes are matched to them by orthology.

## Reaction sequence 1 (genes listed for only part of it)
Step 1: Keratan sulfate => (Gal)2 (GlcNAc)2 (S)3. Reaction R07805. No gene is listed for this step.
Step 2: (Gal)2 (GlcNAc)2 (S)3 => (Gal)2 (GlcNAc)2 (S)2. Reaction R07806. No gene is listed for this step.
Step 3: (Gal)2 (GlcNAc)2 (S)2 => (Gal)1 (GlcNAc)2 (S)2. G01977 + H2O <=> G13073 + D-Galactose (R07807, EC 3.2.1.23). Catalysed by beta-galactosidase: 101767820.
Step 4: (Gal)1 (GlcNAc)2 (S)2 => (Gal)1 (GlcNAc)2 (S)1. Reaction R07808. No gene is listed for this step.
Step 5: (Gal)1 (GlcNAc)2 (S)1 => (Gal)1 (GlcNAc)1 (S)1. G13074 + H2O <=> G01391 + N-Acetyl-D-glucosamine (R07809, EC 3.2.1.52). Catalysed by hexosaminidase: 101754944, 101784879, 101771071, 101758619, 101773345, 101762979.
Alternative to steps 4-5: (Gal)1 (GlcNAc)2 (S)2 => (Gal)1 (GlcNAc)1 (S)1. G13073 + H2O <=> G01391 + N-Acetyl-D-glucosamine 6-sulfate (R07810, EC 3.2.1.52). Catalysed by hexosaminidase: 101754944, 101784879, 101771071, 101758619, 101773345, 101762979.

## Further reactions
Heparan sulfate <=> (GlcA)2 (GlcN)1 (GlcNAc)1 (LIdoA)1 (S)4. Heparan sulfate + H2O <=> Heparan sulfate + G13034 (R07811, EC 3.2.1.166). Catalysed by heparanase: 101762752, 101758357, 101761220, 101785921.
(GlcA)2 (GlcN)1 (GlcNAc)1 (S)2 => (GlcA)2 (GlcNAc)2 (S)2. Acetyl-CoA + G13037 <=> CoA + G13038 (R07815, EC 2.3.1.78). Catalysed by heparan-alpha-glucosaminide N-acetyltransferase: 101754273, 101769170, 101767625.
(GlcA)2 (GlcNAc)2 (S)2 => (GlcA)2 (GlcNAc)1 (S)2. G13038 + H2O <=> G13039 + N-Acetyl-D-glucosamine (R07816, EC 3.2.1.50). Catalysed by alpha-N-acetylglucosaminidase: 101779417, 101773920.

Name of this pathway: Glycosaminoglycan degradation - Setaria italica (foxtail millet)
KEGG pathway sita00531
Class: Metabolism > Glycan biosynthesis and metabolism
